Fatty Acid Metabolism in Gluconobacter morbifer G707
Subsystem of EMBL GEMs Gluconobacter morbifer G707, a genome-scale metabolic model of Gluconobacter morbifer G707. It holds 5 reactions and 1 gene.
The model file names no subsystems; reactions are grouped by the subsystem or pathway that their identifiers have in BiGG, VMH, KEGG or MetaCyc, so a group may be only a fragment of its pathway.

reaction | equation | compartment | EC | gene rule | PMID
FAO10 | ATP + 9 Coenzyme A + 7 Flavin adenine dinucleotide oxidized + 8 H2O + 8 Nicotinamide adenine dinucleotide + Octadecenoate (n-C18:1) -> 9 Acetyl-CoA + AMP + 7 Flavin adenine dinucleotide reduced + 8 H+ + 8 Nicotinamide adenine dinucleotide - reduced + Diphosphate | cytosol | - | - | -
FAO11 | ATP + 8 Coenzyme A + 6 Flavin adenine dinucleotide oxidized + 7 H2O + Hexadecenoate (n-C16:1) + 7 Nicotinamide adenine dinucleotide -> 8 Acetyl-CoA + AMP + 6 Flavin adenine dinucleotide reduced + 7 H+ + 7 Nicotinamide adenine dinucleotide - reduced + Diphosphate | cytosol | - | - | -
Fatty acid oxidation (n-C16:0) | ATP + 8 Coenzyme A + 7 Flavin adenine dinucleotide oxidized + 7 H2O + Hexadecanoate (n-C16:0) + 7 Nicotinamide adenine dinucleotide -> 8 Acetyl-CoA + AMP + 7 Flavin adenine dinucleotide reduced + 7 H+ + 7 Nicotinamide adenine dinucleotide - reduced + Diphosphate | cytosol | - | - | -
Fatty acid oxidation (octadecanoate) | ATP + 9 Coenzyme A + 8 Flavin adenine dinucleotide oxidized + 8 H2O + 8 Nicotinamide adenine dinucleotide + Octadecanoate (n-C18:0) -> 9 Acetyl-CoA + AMP + 8 Flavin adenine dinucleotide reduced + 8 H+ + 8 Nicotinamide adenine dinucleotide - reduced + Diphosphate | cytosol | - | - | -
PLCD | H2O + Phosphatidyl 1D myo inositol -> 1,2-Diacyl-sn-glycerol (dihexadecanoyl, n-C16:0) + H+ + 1D-myo-Inositol 1-phosphate | cytosol | - | WP_040508943.1 | -